# Protein homeostasis > ubiquitin-proteasome system > ubiquitin-fold protein conjugation > Cullin-based ubiquitylation complexes > CUL3-BTB E3 ubiquitin ligase complexes > BTB/POZ substrate adaptor activities > substrate adaptor (NPY)

Organism: Trifolium pratense
Source: MapMan bin assignment (PLAZA 5.0)

Genes assigned to this bin (3):
- TPR.G20966
- TPR.G27087
- TPR.G38924

Identifier: 19.2.2.8.2.2.8
Parent bin: Protein homeostasis > ubiquitin-proteasome system > ubiquitin-fold protein conjugation > Cullin-based ubiquitylation complexes > CUL3-BTB E3 ubiquitin ligase complexes > BTB/POZ substrate adaptor activities
